Organism: Azospirillum doebereinerae. Proteins placed by automatic annotation (unreviewed entries).

Sub-pathway: iminoaspartate from L-aspartate (oxidase route)
Step 1 of 1: L-aspartate oxidase (EC 1.4.3.16). Genes: EJ913_15900 (A0A3S0V5S4)
  L-aspartate + O2 = iminosuccinate + H2O2 [RHEA:25876]

Sub-pathway: nicotinate D-ribonucleotide from nicotinate
Step 1 of 1: nicotinate phosphoribosyltransferase (EC 6.3.4.21). Genes: pncB (EJ913_21365, A0A433J434)
  5-phospho-alpha-D-ribose 1-diphosphate + nicotinate + ATP + H2O = nicotinate beta-D-ribonucleotide + ADP + phosphate + diphosphate [RHEA:36163]

Sub-pathway: quinolinate from iminoaspartate
Step 1 of 1: quinolinate synthase (EC 2.5.1.72). Genes: nadA (EJ913_15895, A0A3S0WL29)
  iminosuccinate + dihydroxyacetone phosphate = quinolinate + phosphate + 2 H2O + H(+) [RHEA:25888]

Sub-pathway: nicotinate D-ribonucleotide from quinolinate
Step 1 of 1: nicotinate-nucleotide diphosphorylase (carboxylating) (EC 2.4.2.19). Genes: EJ913_15905 (A0A3S0XAC5)
  nicotinate beta-D-ribonucleotide + CO2 + diphosphate = quinolinate + 5-phospho-alpha-D-ribose 1-diphosphate + 2 H(+) [RHEA:12733]

Sub-pathway: deamido-NAD(+) from nicotinate D-ribonucleotide
Step 1 of 1: nicotinate-nucleotide adenylyltransferase (EC 2.7.7.18). Genes: nadD (EJ913_07545, A0A3S0WWR1)
  nicotinate beta-D-ribonucleotide + ATP + H(+) = deamido-NAD(+) + diphosphate [RHEA:22860]

Sub-pathway: NAD(+) from deamido-NAD(+) (L-Gln route)
Step 1 of 1: NAD(+) synthase (glutamine-hydrolyzing) (EC 6.3.5.1). Genes: nadE (EJ913_21370, A0A3S0WJS6), nadE (EJ913_22010, A0A433J3S7)
  deamido-NAD(+) + L-glutamine + ATP + H2O = L-glutamate + AMP + diphosphate + NAD(+) + H(+) [RHEA:24384]

Sub-pathway: NAD(+) from deamido-NAD(+) (ammonia route)
Step 1 of 1: NAD(+) synthase (EC 6.3.1.5). Genes: nadE (EJ913_05150, A0A3S0VK63)
  deamido-NAD(+) + NH4(+) + ATP = AMP + diphosphate + NAD(+) + H(+) [RHEA:21188]

Pathway: NAD(+) biosynthesis (cofactor biosynthesis) in Azospirillum doebereinerae.
